Organism: Solanum lycopersicum
Source: MapMan bin assignment (MapMan store resource 539)

Beta-1,3-galactosyltransferase (8):
LOC101260790 LOC101262359 LOC101245676 Solyc07g062590 LOC101254610 LOC101256831 LOC101247643 LOC101249433

Beta-1,6-galactosyltransferase (1):
- LOC101250703 (beta-1,6-galactosyltransferase GALT29A)

Beta-1,6-glucuronosyltransferase (3):
- Solyc03g077910
- LOC101262471 (beta-glucuronosyltransferase GlcAT14B)
- LOC101255423 (beta-glucuronosyltransferase GlcAT14C)

MapMan bin: Cell wall organisation > hemicellulose > arabinogalactan > biosynthesis
Identifier: 21.2.5.1
Parent bin: Cell wall organisation > hemicellulose > arabinogalactan
Child terms with annotated genes: Cell wall organisation > hemicellulose > arabinogalactan > biosynthesis > beta-1,3-galactosyltransferase (8); Cell wall organisation > hemicellulose > arabinogalactan > biosynthesis > beta-1,6-galactosyltransferase (1); Cell wall organisation > hemicellulose > arabinogalactan > biosynthesis > beta-1,6-glucuronosyltransferase (3)
